# Teichoic acid biosynthesis - Hymenobacter psoromatis
KEGG pathway hyp00552
Organism: Hymenobacter psoromatis (Prokaryotes > Bacteria > Bacteroidota > Hymenobacter)
The steps and any description are KEGG's general ones. This genome's genes are matched to them by orthology.
Class: Metabolism > Glycan biosynthesis and metabolism

Teichoic acids (TAs) are a class of cell surface glycopolymers found in the cell wall of Gram-positive bacteria. They are anionic polymers consisting of glycerol phosphate (GroP) or ribitol phosphate (RboP) repeat units linked by phosphodiester bonds. There are two types of teichoic acids: wall teichoic acid (WTA), which is attached to peptidoglycan by a disaccharide linkage unit, and lipoteichoic acid (LTA), which is attached to the plasma membrane by the Glc-DAG anchor. The repat units of both WTA and LTA may further be modified by glycosyl residues and/or D-alanine esters, generating structural variations.

Reactions:
  di-trans,poly-cis-Undecaprenyl diphosphate => di-trans,poly-cis-Undecaprenyl phosphate. di-trans,poly-cis-Undecaprenyl diphosphate + H2O <=> di-trans,poly-cis-Undecaprenyl phosphate + Orthophosphate (R05627, EC 3.6.1.27). Catalysed by undecaprenyl-diphosphatase: A0257_17785; undecaprenyl-diphosphatase: A0257_03220.
  UDP-N-acetyl-D-glucosamine + di-trans,poly-cis-Undecaprenyl phosphate => N-Acetyl-alpha-D-glucosaminyl-diphospho-ditrans,octacis-undecaprenol. UDP-N-acetyl-D-glucosamine + di-trans,poly-cis-Undecaprenyl phosphate <=> N-Acetyl-alpha-D-glucosaminyl-diphospho-ditrans,octacis-undecaprenol + UMP (R12859, EC 2.7.8.33). Catalysed by UDP-GlcNAc:undecaprenyl-phosphate/decaprenyl-phosphate GlcNAc-1-phosphate transferase: A0257_12055.
  N-Acetyl-alpha-D-glucosaminyl-diphospho-ditrans,octacis-undecaprenol + UDP-N-acetyl-D-mannosamine => N-Acetyl-beta-D-mannosaminyl-(1->4)-N-acetyl-alpha-D-glucosaminyl-diphospho-ditrans,octacis-undecaprenol. UDP-N-acetyl-D-mannosamine + N-Acetyl-alpha-D-glucosaminyl-diphospho-ditrans,octacis-undecaprenol <=> N-Acetyl-beta-D-mannosaminyl-(1->4)-N-acetyl-alpha-D-glucosaminyl-diphospho-ditrans,octacis-undecaprenol + UDP (R06129, EC 2.4.1.187). Catalysed by N-acetylglucosaminyldiphosphoundecaprenol N-acetyl-beta-D-mannosaminyltransferase: A0257_09780.
